Pathway: Phototransduction - fly - Bombus huntii (Hunt bumble bee)
KEGG pathway bhun04745
Organism: Bombus huntii (Hunt bumble bee) (Eukaryotes > Animals > Insects > Hymenoptera)
Genes are placed on KEGG's reference pathway by orthology. The organism may not use every step.
Class: Organismal Systems > Sensory system

Interactions and regulation (reference wiring, genes placed by orthology)
* Key: -> activation, -| inhibition, => induced expression, =| repressed expression, --- binding, -+- dissociation, ..> indirect effect, -/- lost interaction, ... state change.
* 126870002 [CALM]/126871467 [CALM]/126872487 [CALM] --- ninaC/126872933 [MYO3]
* ninaC/126872933 [MYO3] --- Arp1 group (Arp1, 126864906 [ACTB_G1], 126864907 [ACTB_G1], 126871228 [ACTB_G1])
* Arr2 --- ninaC/126872933 [MYO3]
* Galphaq/Gbeta76C/Ggamma30A -> Plc21C/126865967 [PLCB]/126868924 [PLCB]
* Plc21C/126865967 [PLCB]/126868924 [PLCB] -> Diacylglycerol; D-myo-Inositol 1,4,5-trisphosphate
* Diacylglycerol -> Pkc53E
* Pkc53E -> Trpgamma/trp (phosphorylation)
* D-myo-Inositol 1,4,5-trisphosphate -> Itpr
* CaMKII -| Arr2 (phosphorylation)
* Arachidonate -> Trpgamma/trp
* Calcium cation -> Pkc53E
* Calcium cation --- 126870002 [CALM]/126871467 [CALM]/126872487 [CALM]
* Arr2 ... Arr2
* Calcium cation ..> Trpgamma/trp

Genes
* Galphaq (126866593): guanine nucleotide-binding protein G(q) subunit alpha isoform X1 [K04634]
* Gbeta76C (126874192): guanine nucleotide-binding protein subunit beta-2 [K07972]
* Ggamma30A (126872923): guanine nucleotide-binding protein subunit gamma-e [K04547]
* 126865967: 1-phosphatidylinositol 4,5-bisphosphate phosphodiesterase-like isoform X1 [K05858; EC 3.1.4.11]
* Plc21C (126867849): 1-phosphatidylinositol 4,5-bisphosphate phosphodiesterase classes I and II isoform X1 [K05858; EC 3.1.4.11]
* 126868924: 1-phosphatidylinositol 4,5-bisphosphate phosphodiesterase-like [K05858; EC 3.1.4.11]
* Trpgamma (126868569): transient receptor potential-gamma protein isoform X1 [K04967]
* trp (126875394): transient receptor potential protein [K04967]
* trpl (126874093): transient-receptor-potential-like protein [K13803]
* Pkc53E (126863859): protein kinase C, brain isozyme isoform X1 [K02677; EC 2.7.11.13]
* 126870002: calmodulin-like protein 4 [K02183]
* 126871467: calmodulin [K02183]
* 126872487: calmodulin-beta-like isoform X1 [K02183]
* ninaC (126869485): neither inactivation nor afterpotential protein C isoform X1 [K08834; EC 2.7.11.1]
* 126872933: myosin-IIIb-like isoform X1 [K08834; EC 2.7.11.1]
* 126864906: actin, clone 205-like [K05692]
* 126864907: actin, clone 205 isoform X1 [K05692]
* Arp1 (126865514): actin-5C [K05692]
* 126871228: actin, clone 403-like [K05692]
* Arr2 (126866370): arrestin homolog [K13805]
* Itpr (126868434): inositol 1,4,5-trisphosphate receptor isoform X1 [K04958]
* Gprk1 (126865553): G protein-coupled receptor kinase 1 isoform X1 [K00910; EC 2.7.11.15]
* CaMKII (126867306): calcium/calmodulin-dependent protein kinase type II alpha chain isoform X1 [K04515; EC 2.7.11.17]
* 126868756: diacylglycerol lipase-beta-like isoform X1 [K13806; EC 3.1.1.116]
* inaE (126870828): diacylglycerol lipase-alpha isoform X1 [K13806; EC 3.1.1.116]
